Exchange and demand reactions in Marinospirillum insulare DSM 21763
Subsystem of EMBL GEMs Marinospirillum insulare DSM 21763, a genome-scale metabolic model of Marinospirillum insulare DSM 21763. It holds 163 reactions.

Boundary reactions, extracellular space, both ways: D-Glucose; H2O; H+; 2-Phosphoglycolate; 3,4-Dihydroxyphenylacetaldehyde; L-Leucine; 3-Hydroxypropanoate; 3-Methylbutanoic acid; L-alanine-D-glutamate-meso-2,6-diaminoheptanedioate; L-Alanine; 4-Hydroxy-L-threonine; Chloride; L-alanine-D-glutamate-meso-2,6-diaminoheptanedioate-D-alanine; L-Arabinose; 4-Aminobutanoate; Acetoacetate; Acetaldehyde; Acetate; Choline; Phosphate; O-Acetyl-L-serine; Ammonium; Agmatine; 2-Oxoglutarate; L-Malate; D-Alanyl-D-alanine; L-Asparagine; L-Cysteine; D-Alanine; L-Glutamine; Glycine; L-Serine; L-Threonine; L-Arginine; Allantoin; Cys-Gly; N-Acetyl-D-glucosamine(anhydrous)N-Acetylmuramic acid; Fe3+; Ornithine; Arsenite; Arsenate; Potassium; L-Proline; Methanol; Butyrate (n-C4:0); Benzoate; Calcium; Catechol; Choline sulfate; N,N'-diacetylchitobiose; Citrate; Magnesium; Mn2+; Co2+; Zinc; Succinate; Formate; Cold adapted KDO(2)-lipid (A); Oxalate; CO2; P-Cresol; L-Carnitine; Cytosine; Cu2+; Cyanate; O2; L-Cystathionine; L-Glutamate; Cytidine; Decanoate (n-C10:0); 2-Dehydro-3-deoxy-D-gluconate; D-Lactate; Dimethyl sulfide; Dimethyl sulfoxide; Dopamine; Ethanol; H2; Formaldehyde; Fe2+; Enterochelin; Fe-enterobactin; Ferrioxamine-B-fe; Ferrioxamine-B; Fumarate; D-Glucose 1-phosphate; Sn-Glycero-3-phosphocholine; Sn-Glycero-3-phosphoethanolamine; Glycerophosphoglycerol; Sn-Glycero-3-phospho-1-inositol; Glycerophosphoserine; Reduced glutathione; D-Gluconate; D-Glucuronate; Glycerol 3-phosphate; Glycine betaine; Glycerol 2-phosphate; (R)-Glycerate; Glycolate; Glycerol; 4-Amino-4-deoxy-L-arabinose modified core oligosaccharide lipid A (G. metallireducens, variant 1); Hydrogen peroxide; Guanine; Hydrogen sulfide; Protoheme; L-Histidine; L-Homoserine; Hypoxanthine; Hexanoate (n-C6:0); Taurine; Isobutyrate; L-Isoleucine; Indole; Myo-Inositol; Lactose; L-Lactate; L-Methionine; L methionine R oxide; Molybdate; Nitrous oxide; Nicotinate; NMN; Nitrite; Nitrate; Nitric oxide; Octanoate (n-C8:0); Phenylacetaldehyde; Phenylacetic acid; (R)-Pantothenate; Propionate (n-C3:0); L-Prolinylglycine; Putrescine; P-methyltoluene; Pyridoxamine; Pyridoxine; Pyruvate; Quinate; Sulfate; L-Tyrosine; L-Valine; Spermidine; Urea; Salmochelin-S4-Fe-III; Salmochelin-S4; Sulfite; Sulfur; Sucrose; D-tartrate; Tetrathionate; Thiamin; Thymidine.

Boundary reactions, extracellular space, both ways: Trimethylamine; Trimethylamine N-oxide; Toluene; Trehalose; Thiosulfate; Xanthine; Xanthosine.

Boundary reactions, cytosol, leaves the system: 2-Octaprenyl-6-hydroxyphenol; 4-Hydroxy-benzyl alcohol; 5'-deoxyribose; Bis-molybdopterin guanine dinucleotide; Lipoate (protein bound); Siroheme.